Carboxylate transport in Vitis vinifera

Organism: Vitis vinifera. PlantSEED functional roles with their genes and reactions; genes were assigned by protein similarity to curated Arabidopsis enzymes.

Mitochondrial pyruvate carrier (TC 2.A.105)
  genes: GSVIVT01008499001
  Pyruvate [outside] + H+ [outside] <=> Pyruvate [inside] + H+ [inside]

Class: Central Carbon; Transport